Organism: Gracilibacillus dipsosauri. Proteins placed by automatic annotation (unreviewed entries).

Sub-pathway: L-tryptophan from chorismate
Step 1 of 5: anthranilate synthase (EC 4.1.3.27). Genes: trpE (DLJ74_17805, A0A317KWJ2)
  chorismate + L-glutamine = anthranilate + pyruvate + L-glutamate + H(+) [RHEA:21732]
Step 2 of 5: anthranilate phosphoribosyltransferase (EC 2.4.2.18). Genes: trpD (DLJ74_17795, A0A317KU56)
  N-(5-phospho-beta-D-ribosyl)anthranilate + diphosphate = 5-phospho-alpha-D-ribose 1-diphosphate + anthranilate [RHEA:11768]
Step 3 of 5: phosphoribosylanthranilate isomerase (EC 5.3.1.24). Genes: trpF (DLJ74_17785, A0A317KWG1)
  N-(5-phospho-beta-D-ribosyl)anthranilate = 1-(2-carboxyphenylamino)-1-deoxy-D-ribulose 5-phosphate [RHEA:21540]
Step 4 of 5: indole-3-glycerol-phosphate synthase (EC 4.1.1.48). Genes: trpC (DLJ74_17790, A0A317KU38)
  1-(2-carboxyphenylamino)-1-deoxy-D-ribulose 5-phosphate + H(+) = (1S,2R)-1-C-(indol-3-yl)glycerol 3-phosphate + CO2 + H2O [RHEA:23476]
Step 5 of 5: tryptophan synthase (EC 4.2.1.20). Genes: trpA (DLJ74_17775, A0A317KX44), trpB (DLJ74_17780, A0A317KZI7)
  (1S,2R)-1-C-(indol-3-yl)glycerol 3-phosphate + L-serine = D-glyceraldehyde 3-phosphate + L-tryptophan + H2O [RHEA:10532]

Pathway: L-tryptophan biosynthesis (amino-acid biosynthesis) in Gracilibacillus dipsosauri.
